Secologanin and strictosidine biosynthesis

Organism: Digitaria exilis
Source: Plant Reactome R-DEX-1119438; GO: terpenoid biosynthetic process (GO:0016114)

Inferred computationally, by protein orthology, from the curated rice pathway; names of forms and residue numbers follow that pathway's proteins.

Parent pathway: Secondary metabolism

Steps in order:

1. Aromatic-L-amino-acid decarboxylase
Reaction: L-Trp -> CO2 + tryptamine
Takes place in: cytosol
Catalyst: Tryptophan decarboxylase, aromatic-L-amino-acid decarboxylase activity (EC 4.1.1.28)
Where:
  L-Trp = L-tryptophan zwitterion
  Tryptophan decarboxylase = any of Homologues of Tryptophan decarboxylase (LOC_OS08G04560.1), Homologues of Tryptophan decarboxylase (LOC_OS05G43510.1), Homologues of Tryptophan decarboxylase (LOC_OS01G56380.1), Dexi9A01G0024720, Homologues of Tryptophan decarboxylase (LOC_OS08G04540.1)
  Homologues of Tryptophan decarboxylase (LOC_OS08G04560.1) = any of Dexi6A01G0003390, Dexi6B01G0003200
  Homologues of Tryptophan decarboxylase (LOC_OS05G43510.1) = any of Dexi3A01G0019310, Dexi3B01G0019800
  Homologues of Tryptophan decarboxylase (LOC_OS01G56380.1) = any of Dexi5A01G0028250, Dexi5B01G0028490
  Homologues of Tryptophan decarboxylase (LOC_OS08G04540.1) = any of Dexi3A01G0007440, Dexi3B01G0007370
Next: step 2
Leads on, in another pathway, to: tryptamine+H2O+O2->ammonia+indole acetaldehyde+H2O2 (in IAA biosynthesis I); tryptamine+O2+NADPH->N-hydroxyl-tryptamine+H2O+NADP+ (in IAA biosynthesis I)

2. Strictosidine synthase
Reaction: tryptamine + secologanin -> strictosidine + H2O
Takes place in: cytosol
Catalyst: strictosidine synthase, strictosidine synthase activity (EC 3.5.99.13)
Where:
  strictosidine = 3alpha(S)-strictosidine
  strictosidine synthase = any of Homologues of strictosidine synthase (LOC_OS09G20810.1), Homologues of strictosidine synthase (LOC_OS08G07810.1), Homologues of strictosidine synthase (LOC_OS10G39710.1), Homologues of strictosidine synthase (LOC_OS03G53950.1), Homologues of strictosidine synthase (LOC_OS03G15710.1), Homologues of strictosidine synthase (LOC_OS07G42250.1), Homologues of strictosidine synthase (LOC_OS12G04424.1), Homologues of SMP-30/Gluconolaconase/LRE-like region containing protein (LOC_OS07G35970.1)
  Homologues of strictosidine synthase (LOC_OS09G20810.1) = any of Dexi2B01G0015380, Dexi2A01G0016360
  Homologues of strictosidine synthase (LOC_OS08G07810.1) = any of Dexi9B01G0034810, Dexi9A01G0036110
  Homologues of strictosidine synthase (LOC_OS10G39710.1) = any of Dexi9B01G0028920, Dexi9A01G0030020, DexiUA01G0019710, DexiUA01G0019700, Dexi9A01G0030010
  Homologues of strictosidine synthase (LOC_OS03G53950.1) = any of Dexi9B01G0008260, Dexi9A01G0008650
  Homologues of strictosidine synthase (LOC_OS03G15710.1) = any of Dexi9B01G0039590, Dexi9A01G0040510
  Homologues of strictosidine synthase (LOC_OS07G42250.1) = any of Dexi2A01G0033070, Dexi2B01G0031890
  Homologues of strictosidine synthase (LOC_OS12G04424.1) = any of Dexi3B01G0002470, Dexi8B01G0002300, DexiUA01G0005610, Dexi8A01G0002510, Dexi3A01G0002400
  Homologues of SMP-30/Gluconolaconase/LRE-like region containing protein (LOC_OS07G35970.1) = any of Dexi1A01G0027190, Dexi1A01G0027160

Participating genes (31): Dexi1A01G0027160, Dexi1A01G0027190, Dexi2A01G0016360, Dexi2A01G0033070, Dexi2B01G0015380, Dexi2B01G0031890, Dexi3A01G0002400, Dexi3A01G0007440, Dexi3A01G0019310, Dexi3B01G0002470, Dexi3B01G0007370, Dexi3B01G0019800, Dexi5A01G0028250, Dexi5B01G0028490, Dexi6A01G0003390, Dexi6B01G0003200, Dexi8A01G0002510, Dexi8B01G0002300, Dexi9A01G0008650, Dexi9A01G0024720, Dexi9A01G0030010, Dexi9A01G0030020, Dexi9A01G0036110, Dexi9A01G0040510, Dexi9B01G0008260, Dexi9B01G0028920, Dexi9B01G0034810, Dexi9B01G0039590, DexiUA01G0005610, DexiUA01G0019700, DexiUA01G0019710